Tetrahydrofolate interconversion in Kyrpidia spormannii

Class: One-carbon metabolism. Proteins placed by automatic annotation (unreviewed entries).

Member: glycine hydroxymethyltransferase (EC 2.1.2.1). Genes: glyA (CVV65_16025, A0A2K8NA81)
  (6R)-5,10-methylene-5,6,7,8-tetrahydrofolate + glycine + H2O = (6S)-5,6,7,8-tetrahydrofolate + L-serine [RHEA:15481]
Member: methylenetetrahydrofolate reductase (NADH) (EC 1.5.1.54); methylenetetrahydrofolate reductase [NAD(P)H] (EC 1.5.1.20). Genes: COOX1_1099 (A0A2K8N4E8)
  (6S)-5-methyl-5,6,7,8-tetrahydrofolate + NAD(+) = (6R)-5,10-methylene-5,6,7,8-tetrahydrofolate + NADH + H(+) [RHEA:19821]
Member: methenyltetrahydrofolate cyclohydrolase (EC 3.5.4.9); methylenetetrahydrofolate dehydrogenase (NADP(+)) (EC 1.5.1.5). Genes: folD (COOX1_1215, A0A2K8N4X3)
  (6R)-5,10-methenyltetrahydrofolate + H2O = (6R)-10-formyltetrahydrofolate + H(+) [RHEA:23700]
  (6R)-5,10-methylene-5,6,7,8-tetrahydrofolate + NADP(+) = (6R)-5,10-methenyltetrahydrofolate + NADPH [RHEA:22812]
